Pinene, camphor and geraniol degradation - Escherichia sp. E4742
KEGG pathway esz00907
Organism: Escherichia sp. E4742 (Prokaryotes > Bacteria > Enterobacteria > Escherichia)
Projected from a reference pathway through KEGG orthologs, so not all of it need apply to this organism.
Class: Metabolism > Metabolism of terpenoids and polyketides

[Reactions]
- 7-Methyl-3-oxo-6-octenoyl-CoA => 5-Methylhex-4-enoyl-CoA. 7-Methyl-3-oxo-6-octenoyl-CoA + CoA <=> 5-Methylhex-4-enoyl-CoA + Acetyl-CoA (R08091, EC 2.3.1.16). Catalysed by acetyl-CoA acyltransferase: fadI (FEM44_01885), fadA (FEM44_09390).
- (2E)-5-Methylhexa-2,4-dienoyl-CoA => 3-Hydroxy-5-methylhex-4-enoyl-CoA. (2E)-5-Methylhexa-2,4-dienoyl-CoA + H2O <=> 3-Hydroxy-5-methylhex-4-enoyl-CoA (R08093, EC 4.2.1.17). Catalysed by 3-hydroxyacyl-CoA dehydrogenase / enoyl-CoA hydratase / 3-hydroxybutyryl-CoA epimerase: fadJ (FEM44_01880); 3-hydroxyacyl-CoA dehydrogenase / enoyl-CoA hydratase / 3-hydroxybutyryl-CoA epimerase / enoyl-CoA isomerase: fadB (FEM44_09385).
- 3-Hydroxy-5-methylhex-4-enoyl-CoA => 5-Methyl-3-oxo-4-hexenoyl-CoA. 3-Hydroxy-5-methylhex-4-enoyl-CoA + NAD+ <=> 5-Methyl-3-oxo-4-hexenoyl-CoA + NADH + H+ (R08094, EC 1.1.1.35). Catalysed by 3-hydroxyacyl-CoA dehydrogenase / enoyl-CoA hydratase / 3-hydroxybutyryl-CoA epimerase: fadJ; 3-hydroxyacyl-CoA dehydrogenase / enoyl-CoA hydratase / 3-hydroxybutyryl-CoA epimerase / enoyl-CoA isomerase: fadB.
- 5-Methyl-3-oxo-4-hexenoyl-CoA => 3-Methylcrotonyl-CoA. 5-Methyl-3-oxo-4-hexenoyl-CoA + CoA <=> 3-Methylcrotonyl-CoA + Acetyl-CoA (R08095, EC 2.3.1.16). Catalysed by acetyl-CoA acyltransferase: fadI, fadA.
- cis-2-Methyl-5-isopropylhexa-2,5-dienoyl-CoA => 3-Hydroxy-2,6-dimethyl-5-methylene-heptanoyl-CoA. cis-2-Methyl-5-isopropylhexa-2,5-dienoyl-CoA + H2O <=> 3-Hydroxy-2,6-dimethyl-5-methylene-heptanoyl-CoA (R06411, EC 4.2.1.17). Catalysed by 3-hydroxyacyl-CoA dehydrogenase / enoyl-CoA hydratase / 3-hydroxybutyryl-CoA epimerase: fadJ; 3-hydroxyacyl-CoA dehydrogenase / enoyl-CoA hydratase / 3-hydroxybutyryl-CoA epimerase / enoyl-CoA isomerase: fadB.
- trans-2-Methyl-5-isopropylhexa-2,5-dienoyl-CoA => 3-Hydroxy-2,6-dimethyl-5-methylene-heptanoyl-CoA. trans-2-Methyl-5-isopropylhexa-2,5-dienoyl-CoA + H2O <=> 3-Hydroxy-2,6-dimethyl-5-methylene-heptanoyl-CoA (R06412, EC 4.2.1.17). Catalysed by 3-hydroxyacyl-CoA dehydrogenase / enoyl-CoA hydratase / 3-hydroxybutyryl-CoA epimerase: fadJ; 3-hydroxyacyl-CoA dehydrogenase / enoyl-CoA hydratase / 3-hydroxybutyryl-CoA epimerase / enoyl-CoA isomerase: fadB.
